NAD(+) biosynthesis in Rosistilla oblonga

Class: Cofactor biosynthesis. Proteins placed by automatic annotation (unreviewed entries).

Sub-pathway: iminoaspartate from L-aspartate (oxidase route)
Step 1 of 1: L-aspartate oxidase (EC 1.4.3.16). Genes: nadB (Mal33_32590, A0A518IVZ9)
  L-aspartate + O2 = iminosuccinate + H2O2 [RHEA:25876]

Sub-pathway: quinolinate from iminoaspartate
Step 1 of 1: quinolinate synthase (EC 2.5.1.72). Genes: nadA (Mal33_33670, A0A518IW95)
  iminosuccinate + dihydroxyacetone phosphate = quinolinate + phosphate + 2 H2O + H(+) [RHEA:25888]

Sub-pathway: nicotinate D-ribonucleotide from quinolinate
Step 1 of 1: nicotinate-nucleotide diphosphorylase (carboxylating) (EC 2.4.2.19). Genes: nadC (Mal33_43020, A0A518IYX2)
  nicotinate beta-D-ribonucleotide + CO2 + diphosphate = quinolinate + 5-phospho-alpha-D-ribose 1-diphosphate + 2 H(+) [RHEA:12733]

Sub-pathway: deamido-NAD(+) from nicotinate D-ribonucleotide
Step 1 of 1: nicotinate-nucleotide adenylyltransferase (EC 2.7.7.18). Genes: nadD (Mal33_03520, A0A518IMT5)
  nicotinate beta-D-ribonucleotide + ATP + H(+) = deamido-NAD(+) + diphosphate [RHEA:22860]

Sub-pathway: NAD(+) from deamido-NAD(+) (L-Gln route)
Step 1 of 1: NAD(+) synthase (glutamine-hydrolyzing) (EC 6.3.5.1). Genes: nadE (Mal33_11370, A0A518IQ13)
  deamido-NAD(+) + L-glutamine + ATP + H2O = L-glutamate + AMP + diphosphate + NAD(+) + H(+) [RHEA:24384]
